Organism: Rattus norvegicus (translated from human by orthology)
Evidence: text mining, prediction, high-throughput screens or automatic expansion of pathway diagrams; not curated as such by hand

Text-mined or predicted regulation:
- Transcription factors without a cited paper, each regulates transcription of [this gene product]: A0A0G2JXN7, A0A8I5ZY95, A0A8I6GBK7, A6HC66, A6IHA5, A6IUK8, A6KC47, Bcl11a, Bhlhe40, Clock, Ebf1, Fli1, Hsf1, Lyl1, Maf, Meis1, Nfic, Pax5, Pax8, Rbpj, Runx2, Runx3, Satb1, Snapc4, Stat5b, Tcf12, Tcf7l2, Tp63, Usf2, Zc3h8, Zfp1007l1, Zfp273l-ps1, Znf24 [ReMap, DoRothEA confidence D]; A0A8I5ZMQ8, Tal1, Tp53 [PAZAR, ReMap, DoRothEA confidence B]; A6HIJ2 [JASPAR, ReMap, DoRothEA confidence C]; A6IHU9, E2f4, Esr1, Ets1, Fos, Foxa1, Gata2, Tfap2c [PAZAR, DoRothEA confidence D]; Egr1, Hnf4a [HOCOMOCO, PAZAR, DoRothEA confidence C]; Jun [ENCODE-proximal, ReMap, DoRothEA confidence D]

Target: Tox2
Identifier: F1M8E3